Arginine and proline metabolism in Aspergillus oryzae
Subsystem of pAo_NRRL_5589 (panAsp-GEM), a genome-scale metabolic model of Aspergillus oryzae. It holds 33 reactions and 39 genes.

1. Acetylornithine deacetylase, EC 3.5.1.16
   H2O + N2-acetyl-L-ornithine → acetate + L-ornithine  (cytoplasm)
   Genes: cluster_1054 or cluster_2596 or cluster_6572

2. Ornithine aminotransferase, EC 2.6.1.13
   2-oxoglutarate + L-ornithine → L-glutamate + L-glutamate 5-semialdehyde  (cytoplasm)
   Genes: cluster_9105

3. Glutamate 5-kinase, EC 2.7.2.11
   ATP + L-glutamate → ADP + D-alpha-glutamyl phosphate  (cytoplasm)
   Genes: cluster_10253

4. Gamma-glutamyl phosphate reductase, EC 1.2.1.41
   D-alpha-glutamyl phosphate + NADPH → L-glutamate 5-semialdehyde + phosphate + NADP(+)  (cytoplasm)
   Genes: cluster_8398

5. Spontaneous conversion
   L-glutamate 5-semialdehyde ⇌ H2O + (S)-1-pyrroline-5-carboxylate  (cytoplasm)

6. Pyrroline-5-carboxylate reductase, EC 1.5.1.2
   NADPH + (S)-1-pyrroline-5-carboxylate → L-proline + NADP(+)  (cytoplasm)
   Genes: cluster_13581 or cluster_13987 or cluster_1475 or cluster_6032

7. Proline hydroxylase, EC 1.14.11.2, 1.14.11.57
   2-oxoglutarate + oxygen + L-proline → CO2 + trans-4-hydroxy-L-proline + succinate  (cytoplasm)
   Genes: cluster_9024

8. Proline racemase, EC 5.1.1.4
   L-proline → D-proline  (cytoplasm)
   Genes: cluster_4720 or cluster_6549

9. Prolyl-tRNA synthetase, EC 6.1.1.15
   ATP + L-proline + transfer RNA → AMP + L-prolyl-tRNA(Pro) + diphosphate  (cytoplasm)
   Genes: cluster_5539 or cluster_5570

10. Ornithine decarboxylase, EC 4.1.1.17
   L-ornithine → CO2 + putrescine  (cytoplasm)
   Genes: cluster_166 or cluster_3397 or cluster_4051

11. Spermidine synthase, EC 2.5.1.16
   S-adenosylmethioninamine + putrescine → 5'-S-methyl-5'-thioadenosine + spermidine + hydrogen  (cytoplasm)
   Genes: cluster_13063

12. S-adenosylmethionine decarboxylase, EC 4.1.1.50
   S-adenosyl-L-methionine + hydrogen ⇌ CO2 + S-adenosylmethioninamine  (cytoplasm)
   Genes: cluster_8174

13. Spermidine synthase, EC 2.5.1.22
   S-adenosylmethioninamine + spermidine → 5'-S-methyl-5'-thioadenosine + spermine + hydrogen  (cytoplasm)
   Genes: cluster_13063

14. Deoxyhypusine synthase, EC 1.5.99.6
   spermidine [cytoplasm] + ubiquinone [mitochondrion] → trimethylenediamine [cytoplasm] + ubiquinol [mitochondrion]
   Genes: cluster_11201

15. Argininosuccinate synthase, EC 6.3.4.5
   L-aspartate + ATP + L-citrulline ⇌ AMP + N-(L-arginino)succinate + diphosphate  (cytoplasm)
   Genes: cluster_9353

16. Argininosuccinate lyase, EC 4.3.2.1
   N-(L-arginino)succinate ⇌ L-arginine + fumarate  (cytoplasm)
   Genes: cluster_2245

17. Arginase, EC 3.5.3.1
   L-arginine + H2O → L-ornithine + urea  (cytoplasm)
   Genes: cluster_673 or cluster_7876

18. Arginine decarboxylase, EC 4.1.1.19
   L-arginine → agmatine + CO2  (cytoplasm)

19. Agmatinase, EC 3.5.3.11
   agmatine + H2O → putrescine + urea  (cytoplasm)
   Genes: cluster_9575 or (cluster_9560 and cluster_3072 and cluster_6502)

20. Arginyl-tRNA synthetase, EC 6.1.1.19
   L-arginine + ATP + transfer RNA → L-arginyl-tRNA(Arg) + AMP + diphosphate  (cytoplasm)
   Genes: cluster_4169

21. Spontaneous conversion
   L-glutamate 5-semialdehyde ⇌ H2O + (S)-1-pyrroline-5-carboxylate  (mitochondrion)

22. Proline dehydrogenase, EC 1.5.99.8
   FAD + L-proline → FADH2 + (S)-1-pyrroline-5-carboxylate  (mitochondrion)
   Genes: cluster_3400

23. Delta-1-Pyrroline-5-carboxylate dehydrogenase, EC 1.5.1.12
   trans-4-hydroxy-L-proline + NAD(+) → NADH + L-1-pyrroline-3-hydroxy-5-carboxylate  (mitochondrion)
   Genes: cluster_1475 or cluster_6412 or cluster_909

24. Pyrroline-5-carboxylate reductase, EC 1.5.1.2
   NADPH + L-1-pyrroline-3-hydroxy-5-carboxylate → trans-4-hydroxy-L-proline + NADP(+)  (cytoplasm)
   Genes: cluster_13581 or cluster_13987 or cluster_1475 or cluster_6032

25. Pyrroline-5-carboxylate reductase, EC 1.5.1.2
   NADH + L-1-pyrroline-3-hydroxy-5-carboxylate → trans-4-hydroxy-L-proline + NAD(+)  (cytoplasm)
   Genes: cluster_13581 or cluster_13987 or cluster_1475 or cluster_6032

26. N-acetylglutamate synthase, EC 2.3.1.1
   acetyl-CoA + L-glutamate → coenzyme A + N-acetyl-L-glutamate  (mitochondrion)
   Genes: cluster_9040

27. Acetylglutamate kinase, EC 2.7.2.8
   ATP + N-acetyl-L-glutamate → ADP + N-acetyl-L-gamma-glutamyl phosphate  (mitochondrion)
   Genes: cluster_1943 or cluster_89

28. N-acetyl-y-glutamyl-phosphate reductase, EC 1.2.1.38
   NADPH + N-acetyl-L-gamma-glutamyl phosphate → NADP(+) + N-acetyl-L-glutamate 5-semialdehyde + phosphate  (mitochondrion)

29. Delta-1-Pyrroline-5-carboxylate dehydrogenase, EC 1.5.1.12
   L-glutamate 5-semialdehyde + NADP(+) + H2O → L-glutamate + NADPH  (mitochondrion)
   Genes: cluster_1475 or cluster_6412 or cluster_909

30. Acetylornithine aminotransferase, EC 2.6.1.11
   L-glutamate + N-acetyl-L-glutamate 5-semialdehyde → 2-oxoglutarate + N2-acetyl-L-ornithine  (mitochondrion)
   Genes: cluster_6722

31. N-acetylglutamate synthase, EC 2.3.1.35
   L-glutamate + N2-acetyl-L-ornithine → N-acetyl-L-glutamate + L-ornithine  (mitochondrion)
   Genes: cluster_9040

32. Ornithine carbamoyltransferase, EC 2.1.3.3
   carbamoyl phosphate + L-ornithine → L-citrulline + phosphate  (mitochondrion)
   Genes: cluster_11478

33. Ornithine decarboxylase, EC 4.1.1.17
   L-ornithine → CO2 + putrescine  (mitochondrion)
   Genes: cluster_18825 or cluster_3397